Streptomycin biosynthesis in Listeria innocua serovar 6a (strain CLIP 11262)
Subsystem of Path2Models BMID000000141186, a genome-scale metabolic model of Listeria innocua serovar 6a (strain CLIP 11262). It holds 3 reactions and 3 genes.
The model assigns no subsystems; reactions are grouped by the KEGG pathway of their KEGG reaction, so a group may be only a fragment of its pathway. Arrows are two-way because the pipeline did not curate directions.

reaction | equation | compartment | EC | gene rule | PMID
ATP:D-glucose 6-phosphotransferase | H(+) + beta-D-glucose 6-phosphate(2-) + ADP <-> ATP + D-glucopyranose | intracellular | 2.7.1.1, 2.7.1.2 | LIN_RS07025 [lin1376] | -
1D-myo-Inositol 3-phosphate phosphohydrolase | H2O + 1D-myo-inositol 3-phosphate(2-) <-> myo-inositol + phosphate | intracellular | 3.1.3.25 | LIN_RS05380 [lin1054] | -
alpha-D-Glucose 1-phosphate 1,6-phosphomutase | beta-D-glucose 6-phosphate(2-) <-> alpha-D-glucose 1-phosphate(2-) | intracellular | 5.4.2.2, 5.4.2.5 | LIN_RS13565 [lin2618] | -

Genes: LIN_RS07025, LIN_RS05380, LIN_RS13565